# Amino acid metabolism > degradation > branched-chain amino acid > leucine > hydroxymethylglutaryl-CoA lyase

Organism: Ceratophyllum demersum
Source: MapMan bin assignment (PLAZA 5.0)

Genes assigned to this bin (3):
- CDE02G0388
- CDE04G0003
- CDE08G0153

Identifier: 4.2.7.5.2
Parent bin: Amino acid metabolism > degradation > branched-chain amino acid > leucine
